Elevation of cytosolic Ca2+ levels

Organism: Caenorhabditis elegans
Source: Reactome R-CEL-139853

Inferred computationally, by protein orthology, from the curated human pathway; names of forms and residue numbers follow that pathway's proteins.

Evidence (PubMed): 19422456, 17703229, 18308196

Part of: Platelet calcium homeostasis

Steps (the source gives no order):

Reaction 1: Transport of Ca++ from platelet dense tubular system to cytoplasm
Inputs: Ca2+ [platelet dense tubular network lumen]
Outputs: Ca2+ [cytosol]
Catalysed by: IP3R tetramer:I(1,4,5)P3:4xCa2+ [platelet dense tubular network membrane], calcium channel activity
Where:
  IP3R tetramer:I(1,4,5)P3:4xCa2+ = complex of IP3R tetramer, 4 I(1,4,5)P3, 4 Ca2+
  IP3R tetramer = complex of 4 IP3R subunits
  IP3R subunits = any of ITPR2 (itr-1), ITPR3 (itr-1), ITPR1 (itr-1)
  I(1,4,5)P3 = 1D-myo-inositol 1,4,5-trisphosphate(6-)
Evidence (PubMed): 17429043, 1693919, 11413485
Follows, from another pathway: Binding of IP3 to IP3 receptor (in Effects of PIP2 hydrolysis)
Leads on, in another pathway, to: Activation of conventional Protein Kinase C (in Response to elevated platelet cytosolic Ca2+)

Reaction 2: Cation influx mediated by TRPC3/6/7
Inputs: Cations [extracellular region]
Outputs: Cations [cytosol]
Catalysed by: DAG-activated TRPC3/6/7 [plasma membrane], monoatomic cation channel activity
Where:
  Cations = any of Ca2+, Mg2+, Na+
  DAG-activated TRPC3/6/7 = complex of TRPC3/6/7, DAG
  TRPC3/6/7 = any of Homologues of TRPC3(1-848), Homologues of TRPC7, Homologues of TRPC6
  Homologues of TRPC3(1-848) = any of spe-41(1-848), trp-1
  Homologues of TRPC7 = any of spe-41(1-862), trp-1
  Homologues of TRPC6 = any of spe-41(1-931), trp-1
  DAG = 1,2-diacyl-sn-glycerol
Evidence (PubMed): 17579562, 9930701, 11805119, 8646775
Follows, from another pathway: DAG activation of TRPC channels (in Effects of PIP2 hydrolysis)
Leads on, in another pathway, to: Activation of conventional Protein Kinase C (in Response to elevated platelet cytosolic Ca2+)

Genes (3): itr-1, spe-41, trp-1